CTP biosynthesis via de novo pathway in Arthrobacter cupressi

Class: Pyrimidine metabolism. Proteins placed by automatic annotation (unreviewed entries).

Sub-pathway: UDP from UMP (UMPK route)
Step 1 of 1: UMP kinase (EC 2.7.4.22). Genes: pyrH (SAMN05216555_10849, A0A1G8RRS4)
  UMP + ATP = UDP + ADP [RHEA:24400]

Sub-pathway: CTP from UDP
Step 2 of 2: CTP synthase (glutamine hydrolyzing) (EC 6.3.4.2). Genes: pyrG (SAMN05216555_1149, A0A1G8VHG5)
  UTP + L-glutamine + ATP + H2O = CTP + L-glutamate + ADP + phosphate + 2 H(+) [RHEA:26426]
  L-glutamine + H2O = L-glutamate + NH4(+) [RHEA:15889]
  UTP + NH4(+) + ATP = CTP + ADP + phosphate + 2 H(+) [RHEA:16597]
